Organism: Robiginitalea myxolifaciens. Proteins placed by automatic annotation (unreviewed entries).

Other members. Genes: SAMN04490243_1483 (A0A1I6GA93)

Pathway: purine nucleoside salvage (purine metabolism) in Robiginitalea myxolifaciens.
